Metabolic network bigg_iSDY_1059 of Shigella dysenteriae serotype 1 (strain Sd197): one group of reactions.

- O-Phospho-4-hydroxy-L-threonine:2-oxoglutarate aminotransferase (OHPBAT): 2-oxoglutarate + 4-(phosphooxy)-L-threonine <=> (R)-3-hydroxy-2-oxo-4-phosphooxybutanoate + L-glutamate [cytoplasm]. Genes: SDY_2354
- Putrescine Transaminase (PTRCTA): putrescine + 2-oxoglutarate => 4-aminobutanal + L-glutamate [cytoplasm]. Genes: patA
- Succinyldiaminopimelate transaminase (SDPTA): 2-oxoglutarate + N-succinyl-(2S,6S)-2,6-diaminopimelate <=> (S)-2-succinylamino-6-oxoheptanedioate + L-glutamate [cytoplasm]. Genes: SDY_3521
- Succinylornithine transaminase (SOTA): N(2)-succinyl-L-ornithine + 2-oxoglutarate => N-succinyl-L-glutamate 5-semialdehyde + L-glutamate [cytoplasm]. Genes: astC
- UDP-4''-ketopentose:UDP-4-amino-4-deoxy-L-arabinose aminotransferase (UDPKAAT): 2-oxoglutarate + UDP-4-amino-4-deoxy-beta-L-arabinose <=> UDP-beta-L-threo-pentopyranos-4-ulose + L-glutamate [cytoplasm]. Genes: SDY_2449
- valine--pyruvate transaminase (VPAMTr_copy1/VPAMTr_copy2): L-alanine + 3-methyl-2-oxobutanoate <=> L-valine + pyruvate [cytoplasm]. Genes: SDY_3707
- Phenylalanine transaminase (PHETA1): 2-oxoglutarate + L-phenylalanine <=> 3-phenylpyruvate + L-glutamate [cytoplasm]. Genes: SDY_4520 or SDY_3978 or SDY_2329
- DTDP-4-amino-4,6-dideoxy-D-glucose transaminase (TDPAGTA): dTDP-4-dehydro-6-deoxy-alpha-D-glucose + L-glutamate => dTDP-4-amino-4,6-dideoxy-alpha-D-glucose + 2-oxoglutarate [cytoplasm]. Genes: SDY_3957
- Adenosylmethionine-8-amino-7-oxononanoate transaminase (AMAOTr): (7R,8S)-7,8-diammoniononanoate + S-Adenosyl-4-methylthio-2-oxobutanoate <=> S-adenosyl-L-methionine + (8S)-8-amino-7-oxononanoate [cytoplasm]. Genes: SDY_0832
- Tyrosine transaminase (TYRTA): 2-oxoglutarate + L-tyrosine <=> 3-(4-hydroxyphenyl)pyruvate + L-glutamate [cytoplasm]. Genes: SDY_4520 or SDY_2329
- Glutamine-fructose-6-phosphate transaminase (GF6PTA): beta-D-fructose 6-phosphate + L-glutamine => alpha-D-glucosamine 6-phosphate + L-glutamate [cytoplasm]. Genes: SDY_4019
- Tryptophan transaminase (TRPTA): L-tryptophan + 2-oxoglutarate <=> indole-3-pyruvate + L-glutamate [cytoplasm]. Genes: SDY_4520
- Phosphoserine transaminase (PSERT): 3-phosphooxypyruvate + L-glutamate => O-phospho-L-serine + 2-oxoglutarate [cytoplasm]. Genes: SDY_2354
- Isoleucine transaminase (ILETA): 3-methyl-2-oxopentanoate + L-glutamate <=> L-isoleucine + 2-oxoglutarate [cytoplasm]. Genes: SDY_3978
- Aspartate transaminase (ASPTA): L-aspartate + 2-oxoglutarate <=> oxaloacetate + L-glutamate [cytoplasm]. Genes: SDY_2329
- Leucine transaminase (irreversible) (LEUTAi): 4-methyl-2-oxopentanoate + L-glutamate => L-leucine + 2-oxoglutarate [cytoplasm]. Genes: SDY_4520 or SDY_3978
- 4-aminobutyrate transaminase (ABTA): 2-oxoglutarate + 4-aminobutanoate => succinate semialdehyde + L-glutamate [cytoplasm]. Genes: puuE
- Acetylornithine transaminase (ACOTA): N-acetyl-L-glutamate 5-semialdehyde + L-glutamate <=> 2-oxoglutarate + N(2)-acetyl-L-ornithine [cytoplasm]. Genes: SDY_3521 or astC
- 4-amino-4-deoxychorismate synthase (ADCS): chorismate + L-glutamine => 4-amino-4-deoxychorismate + L-glutamate [cytoplasm]. Genes: SDY_3522 and SDY_1718
- D-alanine transaminase (ALATA_D2): D-alanine + pyridoxal 5'-phosphate => pyruvate + pyridoxamine 5'-phosphate [cytoplasm]. Genes: SDY_2741 or SDY_2393
- L-alanine transaminase (ALATA_L): L-alanine + 2-oxoglutarate <=> pyruvate + L-glutamate [cytoplasm]. Genes: SDY_2577 or SDY_2486
- Alanine transaminase (ALATA_L2): L-alanine + pyridoxal 5'-phosphate => pyruvate + pyridoxamine 5'-phosphate [cytoplasm]. Genes: SDY_2741 or SDY_2393
- Histidinol-phosphate transaminase (HSTPT): 3-(imidazol-4-yl)-2-oxopropyl phosphate + L-glutamate => 2-oxoglutarate + L-histidinol phosphate [cytoplasm]. Genes: SDY_2220
- 2-keto-4-methylthiobutyrate transamination (UNK3): 4-methylsulfanyl-2-oxobutanoate + L-glutamate => 2-oxoglutarate + L-methionine [cytoplasm]. Genes: SDY_4520
- Valine transaminase (VALTA): L-valine + 2-oxoglutarate <=> 3-methyl-2-oxobutanoate + L-glutamate [cytoplasm]. Genes: SDY_3978

Group: Transferases: transferring nitrogenous groups (EC 2.6)
